FAD biosynthesis in Microbulbifer yueqingensis

Class: Cofactor biosynthesis. Proteins placed by automatic annotation (unreviewed entries).

Sub-pathway: FAD from FMN
Step 1 of 1: FAD synthase (EC 2.7.7.2); riboflavin kinase (EC 2.7.1.26). Genes: SAMN05216212_3248 (A0A1G9EV80)
  FMN + ATP + H(+) = FAD + diphosphate [RHEA:17237]
  riboflavin + ATP = FMN + ADP + H(+) [RHEA:14357]
